Organism: Rattus norvegicus (translated from human by orthology)

Regulation collected from pathway and interaction resources:
Phosphorylation at Ser200 by Chek1 [HPRD, PhosphoSite, phosphoELM]

Target: B5DF74
Identifier: B5DF74